# FAIM
Organism: Homo sapiens

Predicted complexes listed under this subunit:
SYS1, FAIM [hu.MAP3]
FAIM, DNAJC27 [hu.MAP3]